Pathway: Biosynthesis of ansamycins - Micromonospora tulbaghiae
KEGG pathway mtua01051
Organism: Micromonospora tulbaghiae (Prokaryotes > Bacteria > Actinomycetota > Micromonospora)
Derived from the reference map by orthology, which does not show that the pathway is active here.
Class: Metabolism > Metabolism of terpenoids and polyketides

Reactions:
Aminofructose 6-phosphate => Iminoerythrose 4-phosphate. Aminofructose 6-phosphate + D-Ribose 5-phosphate <=> Iminoerythrose 4-phosphate + Sedoheptulose 7-phosphate (R06590, EC 2.2.1.1). Catalysed by transketolase: CSH63_03020, CSH63_08575, CSH63_26835.

Other genes on the map:
CSH63_31890: 3-hydroxyacyl-CoA dehydrogenase [K16024]
CSH63_31885: methoxymalonate biosynthesis protein [K16025]
CSH63_31880: acyl-CoA dehydrogenase [K16026; EC 1.2.99.11]
CSH63_31875: hypothetical protein [K16027]
CSH63_31845: SAM-dependent methyltransferase [K16028]
